Sphingolipid metabolism - Halosimplex pelagicum
KEGG pathway hpel00600
Organism: Halosimplex pelagicum (Prokaryotes > Archaea > Methanobacteriota > Halosimplex)
The steps and any description are KEGG's general ones. This genome's genes are matched to them by orthology.
Class: Metabolism > Lipid metabolism

[Reactions]
  Digalactosylceramide => Galactosylceramide. Digalactosylceramide + H2O <=> Galactosylceramide + D-Galactose (R04019, EC 3.2.1.22). Catalysed by alpha-galactosidase: melA (HZS54_02025).
  Sulfatide => Galactosylceramide. Sulfatide + H2O <=> Galactosylceramide + Sulfate (R04856, EC 3.1.6.1). Catalysed by arylsulfatase: HZS54_10725.
  Lactosylceramide => Glucosylceramide. Lactosylceramide + H2O <=> Glucosylceramide + D-Galactose (R03355, EC 3.2.1.23). Catalysed by beta-galactosidase: HZS54_24185.
  alpha-D-Galactosyl-(1->4)-beta-D-galactosyl-(1->4)-beta-D-glucosyl-(1<->1)-ceramide => Lactosylceramide. alpha-D-Galactosyl-(1->4)-beta-D-galactosyl-(1->4)-beta-D-glucosyl-(1<->1)-ceramide + H2O <=> D-Galactose + Lactosylceramide (R03618, EC 3.2.1.22). Catalysed by alpha-galactosidase: melA.
